Protein lipoylation via exogenous pathway in Thermococcus peptonophilus

Class: Protein modification. Proteins placed by automatic annotation (unreviewed entries).

Sub-pathway: protein N(6)-(lipoyl)lysine from lipoate
Step 1 of 2: lipoate--protein ligase (EC 6.3.1.20). Genes: A0127_08745 (A0A142CWU2)
  L-lysyl-[lipoyl-carrier protein] + (R)-lipoate + ATP = N(6)-[(R)-lipoyl]-L-lysyl-[lipoyl-carrier protein] + AMP + diphosphate + H(+) [RHEA:49288]
